MapMan bin: Solute transport > carrier-mediated transport > BART superfamily
Species: Eragrostis curvula
Database: MapMan bin assignment (PLAZA 5.0)
Identifier: 24.2.5
Parent bin: Solute transport > carrier-mediated transport
Child terms with annotated genes: Solute transport > carrier-mediated transport > BART superfamily > BASS family (7); Solute transport > carrier-mediated transport > BART superfamily > AEC family (40)

Solute transport > carrier-mediated transport > BART superfamily > BASS family (7):
EJB05_55989, EJB05_05984, EJB05_21716, EJB05_21473, EJB05_53934, EJB05_17702, EJB05_21720

Solute transport > carrier-mediated transport > BART superfamily > AEC family (40):
EJB05_05932, EJB05_08165, EJB05_13052, EJB05_13064, EJB05_16611, EJB05_16613, EJB05_16643, EJB05_16644, EJB05_17202, EJB05_17448, EJB05_17924, EJB05_18561, EJB05_20006, EJB05_20008, EJB05_20840, EJB05_29673, EJB05_32904, EJB05_35048, EJB05_36415, EJB05_41828, EJB05_42227, EJB05_42232, EJB05_43548, EJB05_43549, EJB05_43894,
EJB05_43895, EJB05_43896, EJB05_43904, EJB05_43914, EJB05_45526, EJB05_45534, EJB05_48098, EJB05_48099, EJB05_51300, EJB05_53392, EJB05_53660, EJB05_54837, EJB05_55135, EJB05_56157, EJB05_56759
